# Fatty acid degradation - Varroa destructor (honeybee mite)
KEGG pathway vde00071
Organism: Varroa destructor (honeybee mite) (Eukaryotes > Animals > other Arthropods > Chelicerates)
The steps and any description are KEGG's general ones. This genome's genes are matched to them by orthology.
Class: Metabolism > Lipid metabolism

## beta-Oxidation (module M00087, complete in this genome)
(1) Palmitoyl-CoA => trans-Hexadec-2-enoyl-CoA. Palmitoyl-CoA + FAD <=> trans-Hexadec-2-enoyl-CoA + FADH2 (R01279, EC 1.3.3.6, 1.3.8.7, 1.3.8.9). Catalysed by acyl-CoA oxidase: ACOX1 (111246845), 111249275; acyl-CoA dehydrogenase: Mcad (111255118); very long chain acyl-CoA dehydrogenase: Acadvl (111251465).
(2) trans-Hexadec-2-enoyl-CoA <=> (S)-3-Hydroxyhexadecanoyl-CoA. (S)-3-Hydroxyhexadecanoyl-CoA <=> trans-Hexadec-2-enoyl-CoA + H2O (R04738, EC 4.2.1.17). Catalysed by enoyl-CoA hydratase: 111249957, 111250036; enoyl-CoA hydratase / long-chain 3-hydroxyacyl-CoA dehydrogenase: Mtpalpha (111250076).
(3) (S)-3-Hydroxyhexadecanoyl-CoA <=> 3-Oxopalmitoyl-CoA. (S)-3-Hydroxyhexadecanoyl-CoA + NAD+ <=> 3-Oxopalmitoyl-CoA + NADH + H+ (R04737, EC 1.1.1.211, 1.1.1.35). Catalysed by 3-hydroxyacyl-CoA dehydrogenase: 111248612; enoyl-CoA hydratase / long-chain 3-hydroxyacyl-CoA dehydrogenase: Mtpalpha.
(4) 3-Oxopalmitoyl-CoA <=> Tetradecanoyl-CoA + Acetyl-CoA. Tetradecanoyl-CoA + Acetyl-CoA <=> CoA + 3-Oxopalmitoyl-CoA (R03991, EC 2.3.1.16). Catalysed by acetyl-CoA acyltransferase 2: yip2 (111250437); acetyl-CoA acyltransferase: Mtpbeta (111250079).
(5) Tetradecanoyl-CoA => trans-Tetradec-2-enoyl-CoA. Tetradecanoyl-CoA + FAD <=> trans-Tetradec-2-enoyl-CoA + FADH2 (R03990, EC 1.3.3.6, 1.3.8.7, 1.3.8.9). Catalysed by acyl-CoA oxidase: ACOX1, 111249275; acyl-CoA dehydrogenase: Mcad; very long chain acyl-CoA dehydrogenase: Acadvl.
(6) trans-Tetradec-2-enoyl-CoA <=> (S)-3-Hydroxytetradecanoyl-CoA. (S)-3-Hydroxytetradecanoyl-CoA <=> trans-Tetradec-2-enoyl-CoA + H2O (R04740, EC 4.2.1.17). Catalysed by enoyl-CoA hydratase: 111249957, 111250036; enoyl-CoA hydratase / long-chain 3-hydroxyacyl-CoA dehydrogenase: Mtpalpha.
(7) (S)-3-Hydroxytetradecanoyl-CoA <=> 3-Oxotetradecanoyl-CoA. (S)-3-Hydroxytetradecanoyl-CoA + NAD+ <=> 3-Oxotetradecanoyl-CoA + NADH (R04739, EC 1.1.1.211, 1.1.1.35). Catalysed by 3-hydroxyacyl-CoA dehydrogenase: 111248612; enoyl-CoA hydratase / long-chain 3-hydroxyacyl-CoA dehydrogenase: Mtpalpha.
(8) 3-Oxotetradecanoyl-CoA <=> Lauroyl-CoA + Acetyl-CoA. Lauroyl-CoA + Acetyl-CoA <=> CoA + 3-Oxotetradecanoyl-CoA (R03858, EC 2.3.1.16). Catalysed by acetyl-CoA acyltransferase 2: yip2; acetyl-CoA acyltransferase: Mtpbeta.
(9) Lauroyl-CoA => 2-trans-Dodecenoyl-CoA. Lauroyl-CoA + FAD <=> 2-trans-Dodecenoyl-CoA + FADH2 (R03857, EC 1.3.3.6, 1.3.8.7). Catalysed by acyl-CoA oxidase: ACOX1, 111249275; acyl-CoA dehydrogenase: Mcad.
(10) 2-trans-Dodecenoyl-CoA <=> (S)-3-Hydroxydodecanoyl-CoA. (S)-3-Hydroxydodecanoyl-CoA <=> 2-trans-Dodecenoyl-CoA + H2O (R04170, EC 4.2.1.17). Catalysed by enoyl-CoA hydratase: 111249957, 111250036; enoyl-CoA hydratase / long-chain 3-hydroxyacyl-CoA dehydrogenase: Mtpalpha.
(11) (S)-3-Hydroxydodecanoyl-CoA <=> 3-Oxododecanoyl-CoA. (S)-3-Hydroxydodecanoyl-CoA + NAD+ <=> 3-Oxododecanoyl-CoA + NADH + H+ (R04741, EC 1.1.1.211, 1.1.1.35). Catalysed by 3-hydroxyacyl-CoA dehydrogenase: 111248612; enoyl-CoA hydratase / long-chain 3-hydroxyacyl-CoA dehydrogenase: Mtpalpha.
(12) 3-Oxododecanoyl-CoA <=> Decanoyl-CoA + Acetyl-CoA. Decanoyl-CoA + Acetyl-CoA <=> CoA + 3-Oxododecanoyl-CoA (R04742, EC 2.3.1.16). Catalysed by acetyl-CoA acyltransferase 2: yip2; acetyl-CoA acyltransferase: Mtpbeta.
(13) Decanoyl-CoA => trans-Dec-2-enoyl-CoA. Decanoyl-CoA + FAD <=> trans-Dec-2-enoyl-CoA + FADH2 (R04754, EC 1.3.3.6, 1.3.8.7). Catalysed by acyl-CoA oxidase: ACOX1, 111249275; acyl-CoA dehydrogenase: Mcad.
(14) trans-Dec-2-enoyl-CoA <=> (S)-Hydroxydecanoyl-CoA. (S)-Hydroxydecanoyl-CoA <=> trans-Dec-2-enoyl-CoA + H2O (R04744, EC 4.2.1.17). Catalysed by enoyl-CoA hydratase: 111249957, 111250036; enoyl-CoA hydratase / long-chain 3-hydroxyacyl-CoA dehydrogenase: Mtpalpha.
(15) (S)-Hydroxydecanoyl-CoA <=> 3-Oxodecanoyl-CoA. (S)-Hydroxydecanoyl-CoA + NAD+ <=> 3-Oxodecanoyl-CoA + NADH + H+ (R04743, EC 1.1.1.211, 1.1.1.35). Catalysed by 3-hydroxyacyl-CoA dehydrogenase: 111248612; enoyl-CoA hydratase / long-chain 3-hydroxyacyl-CoA dehydrogenase: Mtpalpha.
(16) 3-Oxodecanoyl-CoA <=> Octanoyl-CoA + Acetyl-CoA. Octanoyl-CoA + Acetyl-CoA <=> CoA + 3-Oxodecanoyl-CoA (R03778, EC 2.3.1.16). Catalysed by acetyl-CoA acyltransferase 2: yip2; acetyl-CoA acyltransferase: Mtpbeta.
(17) Octanoyl-CoA => trans-Oct-2-enoyl-CoA. Octanoyl-CoA + FAD <=> trans-Oct-2-enoyl-CoA + FADH2 (R03777, EC 1.3.3.6, 1.3.8.7). Catalysed by acyl-CoA oxidase: ACOX1, 111249275; acyl-CoA dehydrogenase: Mcad.
(18) trans-Oct-2-enoyl-CoA <=> (S)-3-Hydroxyoctanoyl-CoA. (S)-3-Hydroxyoctanoyl-CoA <=> trans-Oct-2-enoyl-CoA + H2O (R04746, EC 4.2.1.17). Catalysed by enoyl-CoA hydratase: 111249957, 111250036; enoyl-CoA hydratase / long-chain 3-hydroxyacyl-CoA dehydrogenase: Mtpalpha.
(19) (S)-3-Hydroxyoctanoyl-CoA <=> 3-Oxooctanoyl-CoA. (S)-3-Hydroxyoctanoyl-CoA + NAD+ <=> 3-Oxooctanoyl-CoA + NADH + H+ (R04745, EC 1.1.1.211, 1.1.1.35). Catalysed by 3-hydroxyacyl-CoA dehydrogenase: 111248612; enoyl-CoA hydratase / long-chain 3-hydroxyacyl-CoA dehydrogenase: Mtpalpha.
(20) 3-Oxooctanoyl-CoA <=> Hexanoyl-CoA + Acetyl-CoA. Hexanoyl-CoA + Acetyl-CoA <=> CoA + 3-Oxooctanoyl-CoA (R04747, EC 2.3.1.16). Catalysed by acetyl-CoA acyltransferase 2: yip2; acetyl-CoA acyltransferase: Mtpbeta.
(21) Hexanoyl-CoA => trans-Hex-2-enoyl-CoA. Hexanoyl-CoA + FAD <=> trans-Hex-2-enoyl-CoA + FADH2 (R04751, EC 1.3.3.6, 1.3.8.1, 1.3.8.7). Catalysed by acyl-CoA oxidase: ACOX1, 111249275; butyryl-CoA dehydrogenase: 111253749, Arc42 (111248657); acyl-CoA dehydrogenase: Mcad.
(22) trans-Hex-2-enoyl-CoA <=> (S)-Hydroxyhexanoyl-CoA. (S)-Hydroxyhexanoyl-CoA <=> trans-Hex-2-enoyl-CoA + H2O (R04749, EC 4.2.1.17). Catalysed by enoyl-CoA hydratase: 111249957, 111250036; enoyl-CoA hydratase / long-chain 3-hydroxyacyl-CoA dehydrogenase: Mtpalpha.
(23) (S)-Hydroxyhexanoyl-CoA <=> 3-Oxohexanoyl-CoA. (S)-Hydroxyhexanoyl-CoA + NAD+ <=> 3-Oxohexanoyl-CoA + NADH + H+ (R04748, EC 1.1.1.211, 1.1.1.35). Catalysed by 3-hydroxyacyl-CoA dehydrogenase: 111248612; enoyl-CoA hydratase / long-chain 3-hydroxyacyl-CoA dehydrogenase: Mtpalpha.
(24) 3-Oxohexanoyl-CoA <=> Butanoyl-CoA + Acetyl-CoA. Acetyl-CoA + Butanoyl-CoA <=> CoA + 3-Oxohexanoyl-CoA (R01177, EC 2.3.1.16, 2.3.1.9). Catalysed by acetyl-CoA C-acetyltransferase: Acat1 (111247377); acetyl-CoA acyltransferase 2: yip2; acetyl-CoA acyltransferase: Mtpbeta.
(25) Butanoyl-CoA => Crotonoyl-CoA. Butanoyl-CoA + FAD <=> FADH2 + Crotonoyl-CoA (R01175, EC 1.3.3.6, 1.3.8.1, 1.3.8.7). Catalysed by acyl-CoA oxidase: ACOX1, 111249275; butyryl-CoA dehydrogenase: 111253749, Arc42; acyl-CoA dehydrogenase: Mcad.
(26) Crotonoyl-CoA <=> (S)-3-Hydroxybutanoyl-CoA. (S)-3-Hydroxybutanoyl-CoA <=> Crotonoyl-CoA + H2O (R03026, EC 4.2.1.17). Catalysed by enoyl-CoA hydratase: 111249957, 111250036; enoyl-CoA hydratase / long-chain 3-hydroxyacyl-CoA dehydrogenase: Mtpalpha.
(27) (S)-3-Hydroxybutanoyl-CoA <=> Acetoacetyl-CoA. (S)-3-Hydroxybutanoyl-CoA + NAD+ <=> Acetoacetyl-CoA + NADH + H+ (R01975, EC 1.1.1.35). Catalysed by 3-hydroxyacyl-CoA dehydrogenase: 111248612.
(28) Acetoacetyl-CoA <=> Acetyl-CoA. 2 Acetyl-CoA <=> CoA + Acetoacetyl-CoA (R00238, EC 2.3.1.16, 2.3.1.9). Catalysed by acetyl-CoA C-acetyltransferase: Acat1; acetyl-CoA acyltransferase 2: yip2; acetyl-CoA acyltransferase: Mtpbeta.

## Further reactions
- Hexadecanoic acid <=> Palmitoyl-CoA. ATP + Hexadecanoic acid + CoA <=> AMP + Palmitoyl-CoA + Diphosphate (R01280, EC 6.2.1.3). Catalysed by long-chain-fatty-acid---CoA ligase: 111243356, 111252255, 111245021, 111252910, 111246219, 111253961, 111246611, 111254851, 111250241, 111250243, 111243045.
- L-Palmitoylcarnitine => Palmitoyl-CoA. Palmitoyl-CoA + L-Carnitine <=> CoA + L-Palmitoylcarnitine (R01923, EC 2.3.1.21). Catalysed by carnitine O-palmitoyltransferase 1, liver isoform: 111254910, whd (111249851); carnitine O-palmitoyltransferase 2: CPT2 (111247666).
- Glutaryl-CoA => Crotonoyl-CoA. Glutaryl-CoA + FAD <=> FADH2 + Crotonoyl-CoA + CO2 (R02487, EC 1.3.8.6). Catalysed by glutaryl-CoA dehydrogenase: 111250501.
- cis,cis-3,6-Dodecadienoyl-CoA <=> trans,cis-Lauro-2,6-dienoyl-CoA (R04756, EC 5.3.3.8). Catalysed by Delta3-Delta2-enoyl-CoA isomerase: 111247313.
- Primary alcohol <=> Aldehyde. Primary alcohol + NAD+ <=> Aldehyde + NADH + H+ (R00623, EC 1.1.1.1). Catalysed by S-(hydroxymethyl)glutathione dehydrogenase / alcohol dehydrogenase: Fdh (111247689).
- Aldehyde <=> Fatty acid. Aldehyde + NAD+ + H2O <=> Fatty acid + NADH + H+ (R00631, EC 1.2.1.3). Catalysed by aldehyde dehydrogenase (NAD+): 111251881, Aldh (111252993), 111246401; aldehyde dehydrogenase family 7 member A1: Aldh7A1 (111248475).

## Modules complete in this genome
- beta-Oxidation, acyl-CoA synthesis (M00086)
- beta-Oxidation (M00087)
